Organism: Sphingobium scionense. Proteins placed by automatic annotation (unreviewed entries).

Sub-pathway: acetoacetate and fumarate from L-phenylalanine
Step 1 of 6: phenylalanine 4-monooxygenase (EC 1.14.16.1). Genes: GGQ90_004612 (A0A7W6LW26)
  (6R)-L-erythro-5,6,7,8-tetrahydrobiopterin + L-phenylalanine + O2 = (4aS,6R)-4a-hydroxy-L-erythro-5,6,7,8-tetrahydrobiopterin + L-tyrosine [RHEA:20273]
Step 4 of 6: homogentisate 1,2-dioxygenase (EC 1.13.11.5). Genes: hmgA (GGQ90_004609, A0A7W6LUN2)
  homogentisate + O2 = 4-maleylacetoacetate + H(+) [RHEA:15449]

Not placed at a step:
Other members. Genes: GGQ90_004608 (A0A7W6LUQ5)

Pathway: L-phenylalanine degradation (amino-acid degradation) in Sphingobium scionense.
